Ubiquinone biosynthesis in Neoasaia chiangmaiensis NBRC 101099

Genome GCF_002005465.1 (Alphaproteobacteria); 5 of 9 orthologous groups present.

- UbiC, Chorismate lyase (COG3161; EC 4.1.3.40): A0U93_RS15175 (WP_077808599.1, 165 aa)
  chorismate = 4-hydroxybenzoate + pyruvate
- UbiA, 4-hydroxybenzoate polyprenyltransferase (COG0382; EC 2.5.1.39): A0U93_RS04260 (WP_077806249.1, 310 aa)
  an all-trans-polyprenyl diphosphate + 4-hydroxybenzoate = a 4-hydroxy-3-(all-trans-polyprenyl)benzoate + diphosphate
- UbiH, 2-polyprenyl-6-methoxyphenol hydroxylase (COG0654; EC 1.14.13.240): A0U93_RS00355 (WP_077805616.1, 371 aa), A0U93_RS01975 (WP_077805874.1, 400 aa), A0U93_RS10195 (WP_077808460.1, 501 aa), A0U93_RS12030 (WP_077807552.1, 413 aa)
  a 2-(all-trans-polyprenyl)phenol + NADPH + O2 + H(+) = a 3-(all-trans-polyprenyl)benzene-1,2-diol + NADP(+) + H2O
- AarF, Probable protein kinase of UbiI (COG0661): A0U93_RS11215 (WP_077807420.1, 455 aa)
- UbiG, 2-polyprenyl-6-hydroxyphenol methylase (COG2227; EC 2.1.1.222): A0U93_RS02730 (WP_077808276.1, 244 aa)
  a 3-(all-trans-polyprenyl)benzene-1,2-diol + S-adenosyl-L-methionine = a 2-methoxy-6-(all-trans-polyprenyl)phenol + S-adenosyl-L-homocysteine + H(+)
Not found in this genome: UbiD (COG0043), UbiX (COG0163), COQ7 (COG2941), COQ4 (COG5031)
